Glycerol degradation via glycerol kinase pathway in Nocardiopsis aegyptia

Class: Polyol metabolism. Proteins placed by automatic annotation (unreviewed entries).

Sub-pathway: sn-glycerol 3-phosphate from glycerol
Step 1 of 1: glycerol kinase (EC 2.7.1.30). Genes: glpK (HNR10_004481, A0A7Z0JCN2)
  glycerol + ATP = sn-glycerol 3-phosphate + ADP + H(+) [RHEA:21644]
